A KEGG organism pathway
Organism: Sinorhizobium kummerowiae (Prokaryotes > Bacteria > Alphaproteobacteria > Sinorhizobium)
Projected from a reference pathway through KEGG orthologs, so not all of it need apply to this organism.

[Reactions]
* UDP-N-acetyl-alpha-D-glucosamine => UDP-N-acetyl-3-(1-carboxyvinyl)-D-glucosamine. Phosphoenolpyruvate + UDP-N-acetyl-alpha-D-glucosamine <=> UDP-N-acetyl-3-(1-carboxyvinyl)-D-glucosamine + Orthophosphate (R00660, EC 2.5.1.7). Catalysed by UDP-N-acetylglucosamine 1-carboxyvinyltransferase: murA (PZL22_004196).
* UDP-N-acetyl-3-(1-carboxyvinyl)-D-glucosamine => UDP-N-acetylmuramate. UDP-N-acetylmuramate + NAD+ <=> UDP-N-acetyl-3-(1-carboxyvinyl)-D-glucosamine + NADH + H+ (R03191, EC 1.3.1.98). Catalysed by UDP-N-acetylmuramate dehydrogenase: murB (PZL22_002510).
* UDP-N-acetylmuramate => UDP-N-acetylmuramoyl-L-alanine. ATP + UDP-N-acetylmuramate + L-Alanine <=> ADP + Orthophosphate + UDP-N-acetylmuramoyl-L-alanine (R03193, EC 6.3.2.8). Catalysed by UDP-N-acetylmuramate--alanine ligase: murC (PZL22_002511).
* UDP-N-acetylmuramoyl-L-alanine => UDP-N-acetylmuramoyl-L-alanyl-D-glutamate. ATP + UDP-N-acetylmuramoyl-L-alanine + D-Glutamate <=> ADP + Orthophosphate + UDP-N-acetylmuramoyl-L-alanyl-D-glutamate (R02783, EC 6.3.2.9). Catalysed by UDP-N-acetylmuramoylalanine--D-glutamate ligase: murD (PZL22_002514).
* UDP-N-acetylmuramoyl-L-alanyl-gamma-D-glutamyl-L-lysine + D-Alanyl-D-alanine => UDPMurNAc(oyl-L-Ala-D-gamma-Glu-L-Lys-D-Ala-D-Ala). ATP + UDP-N-acetylmuramoyl-L-alanyl-gamma-D-glutamyl-L-lysine + D-Alanyl-D-alanine <=> ADP + Orthophosphate + UDPMurNAc(oyl-L-Ala-D-gamma-Glu-L-Lys-D-Ala-D-Ala) (R04573, EC 6.3.2.10). Catalysed by UDP-N-acetylmuramoyl-tripeptide--D-alanyl-D-alanine ligase: PZL22_002516.
* UDPMurNAc(oyl-L-Ala-D-gamma-Glu-L-Lys-D-Ala-D-Ala) + di-trans,poly-cis-Undecaprenyl phosphate => MurAc(oyl-L-Ala-D-gamma-Glu-L-Lys-D-Ala-D-Ala)-diphospho-undecaprenol. UDPMurNAc(oyl-L-Ala-D-gamma-Glu-L-Lys-D-Ala-D-Ala) + di-trans,poly-cis-Undecaprenyl phosphate <=> UMP + MurAc(oyl-L-Ala-D-gamma-Glu-L-Lys-D-Ala-D-Ala)-diphospho-undecaprenol (R05629, EC 2.7.8.13). Catalysed by phospho-N-acetylmuramoyl-pentapeptide-transferase: mraY (PZL22_002515).
* MurAc(oyl-L-Ala-D-gamma-Glu-L-Lys-D-Ala-D-Ala)-diphospho-undecaprenol => Undecaprenyl-diphospho-N-acetylmuramoyl-(N-acetylglucosamine)-L-alanyl-gamma-D-glutamyl-L-lysyl-D-alanyl-D-alanine. MurAc(oyl-L-Ala-D-gamma-Glu-L-Lys-D-Ala-D-Ala)-diphospho-undecaprenol + UDP-N-acetyl-alpha-D-glucosamine <=> Undecaprenyl-diphospho-N-acetylmuramoyl-(N-acetylglucosamine)-L-alanyl-gamma-D-glutamyl-L-lysyl-D-alanyl-D-alanine + UDP (R05662, EC 2.4.1.227). Catalysed by UDP-N-acetylglucosamine--N-acetylmuramyl-(pentapeptide) pyrophosphoryl-undecaprenol N-acetylglucosamine transferase: murG (PZL22_002512).
* UDP-N-acetylmuramoyl-L-alanyl-D-glutamate => UDP-N-acetylmuramoyl-L-alanyl-gamma-D-glutamyl-meso-2,6-diaminopimelate. ATP + UDP-N-acetylmuramoyl-L-alanyl-D-glutamate + meso-2,6-Diaminoheptanedioate <=> ADP + Orthophosphate + UDP-N-acetylmuramoyl-L-alanyl-gamma-D-glutamyl-meso-2,6-diaminopimelate (R02788, EC 6.3.2.13). Catalysed by UDP-N-acetylmuramoyl-L-alanyl-D-glutamate--2,6-diaminopimelate ligase: PZL22_002517.
* UDP-N-acetylmuramoyl-L-alanyl-gamma-D-glutamyl-meso-2,6-diaminopimelate + D-Alanyl-D-alanine => UDP-N-acetylmuramoyl-L-alanyl-D-glutamyl-6-carboxy-L-lysyl-D-alanyl-D-alanine. ATP + UDP-N-acetylmuramoyl-L-alanyl-gamma-D-glutamyl-meso-2,6-diaminopimelate + D-Alanyl-D-alanine <=> ADP + Orthophosphate + UDP-N-acetylmuramoyl-L-alanyl-D-glutamyl-6-carboxy-L-lysyl-D-alanyl-D-alanine (R04617, EC 6.3.2.10). Catalysed by UDP-N-acetylmuramoyl-tripeptide--D-alanyl-D-alanine ligase: PZL22_002516.
* UDP-N-acetylmuramoyl-L-alanyl-D-glutamyl-6-carboxy-L-lysyl-D-alanyl-D-alanine + di-trans,poly-cis-Undecaprenyl phosphate => Undecaprenyl-diphospho-N-acetylmuramoyl-L-alanyl-D-glutamyl-meso-2,6-diaminopimeloyl-D-alanyl-D-alanine. UDP-N-acetylmuramoyl-L-alanyl-D-glutamyl-6-carboxy-L-lysyl-D-alanyl-D-alanine + di-trans,poly-cis-Undecaprenyl phosphate <=> UMP + Undecaprenyl-diphospho-N-acetylmuramoyl-L-alanyl-D-glutamyl-meso-2,6-diaminopimeloyl-D-alanyl-D-alanine (R05630, EC 2.7.8.13). Catalysed by phospho-N-acetylmuramoyl-pentapeptide-transferase: mraY.
* Undecaprenyl-diphospho-N-acetylmuramoyl-L-alanyl-D-glutamyl-meso-2,6-diaminopimeloyl-D-alanyl-D-alanine => Undecaprenyl-diphospho-N-acetylmuramoyl-(N-acetylglucosamine)-L-alanyl-D-glutamyl-meso-2,6-diaminopimeloyl-D-alanyl-D-alanine. Undecaprenyl-diphospho-N-acetylmuramoyl-L-alanyl-D-glutamyl-meso-2,6-diaminopimeloyl-D-alanyl-D-alanine + UDP-N-acetyl-alpha-D-glucosamine <=> Undecaprenyl-diphospho-N-acetylmuramoyl-(N-acetylglucosamine)-L-alanyl-D-glutamyl-meso-2,6-diaminopimeloyl-D-alanyl-D-alanine + UDP (R05032, EC 2.4.1.227). Catalysed by UDP-N-acetylglucosamine--N-acetylmuramyl-(pentapeptide) pyrophosphoryl-undecaprenol N-acetylglucosamine transferase: murG.
* UDP-N-acetyl-3-(1-carboxyvinyl)-D-glucosamine => UDP-N-acetylmuramate. UDP-N-acetylmuramate + NADP+ <=> UDP-N-acetyl-3-(1-carboxyvinyl)-D-glucosamine + NADPH + H+ (R03192, EC 1.3.1.98). Catalysed by UDP-N-acetylmuramate dehydrogenase: murB.
* D-Alanine <=> D-Alanyl-D-alanine. ATP + 2 D-Alanine <=> ADP + Orthophosphate + D-Alanyl-D-alanine (R01150, EC 6.3.2.4). Catalysed by D-alanine-D-alanine ligase: PZL22_002507.
* trans,trans-Farnesyl diphosphate => di-trans,poly-cis-Undecaprenyl diphosphate. trans,trans-Farnesyl diphosphate + 8 Isopentenyl diphosphate <=> di-trans,poly-cis-Undecaprenyl diphosphate + 8 Diphosphate (R06447, EC 2.5.1.31). Catalysed by undecaprenyl diphosphate synthase: PZL22_001661.
* di-trans,poly-cis-Undecaprenyl diphosphate => di-trans,poly-cis-Undecaprenyl phosphate. di-trans,poly-cis-Undecaprenyl diphosphate + H2O <=> di-trans,poly-cis-Undecaprenyl phosphate + Orthophosphate (R05627, EC 3.6.1.27). Catalysed by undecaprenyl-diphosphatase: PZL22_003944.

[Other genes on the map]
* mtgA (PZL22_003540): monofunctional biosynthetic peptidoglycan transglycosylase [K03814; EC 2.4.99.28]
* PZL22_003792: penicillin-binding protein [K05366; EC 2.4.99.28, 3.4.16.4]
* PZL22_004628: penicillin-binding protein [K05366; EC 2.4.99.28, 3.4.16.4]
* PZL22_005584: transglycosylase domain-containing protein [K05366; EC 2.4.99.28, 3.4.16.4]
* PZL22_001485: penicillin-binding protein 1A [K05366; EC 2.4.99.28, 3.4.16.4]
* pbpC (PZL22_000061): penicillin-binding protein 1C [K05367; EC 2.4.99.28]
* PZL22_002518: penicillin-binding protein 2 [K03587; EC 3.4.16.4]
* PZL22_005586: penicillin-binding protein 2 [K03587; EC 3.4.16.4]
* PZL22_004504: D-alanyl-D-alanine carboxypeptidase [K07258; EC 3.4.16.4]
* PZL22_001770: D-alanyl-D-alanine carboxypeptidase [K07258; EC 3.4.16.4]

The pathway described above: Peptidoglycan biosynthesis - Sinorhizobium kummerowiae
KEGG pathway skm00550
Class: Metabolism > Glycan biosynthesis and metabolism
